Organism: Lodderomyces parapsilosis CDC317. Proteins placed by automatic annotation (unreviewed entries).

Member: 2-(3-amino-3-carboxypropyl)histidine synthase (EC 2.5.1.108). Genes: CPAR2_209950 (G8BDK3)
  L-histidyl-[translation elongation factor 2] + S-adenosyl-L-methionine = 2-[(3S)-amino-3-carboxypropyl]-L-histidyl-[translation elongation factor 2] + S-methyl-5'-thioadenosine + H(+) [RHEA:36783]
Member: diphthine methyl ester synthase (EC 2.1.1.314). Genes: CPAR2_302850 (G8B9J6)
  2-[(3S)-amino-3-carboxypropyl]-L-histidyl-[translation elongation factor 2] + 4 S-adenosyl-L-methionine = diphthine methyl ester-[translation elongation factor 2] + 4 S-adenosyl-L-homocysteine + 3 H(+) [RHEA:42652]
Member. Genes: CPAR2_209740 (G8BDI2)
  2 [3Fe-4S](0)-[protein] + 2 Fe(2+)-[Dph3] + NADH = 2 [4Fe-4S](1+)-[protein] + 2 [Dph3] + NAD(+) + H(+) [RHEA:71239]
  [3Fe-4S](1+)-[protein] + Fe(2+)-[Dph3] = [3Fe-4S](0)-[protein] + Fe(3+)-[Dph3] [RHEA:71235]
Other members. Genes: CPAR2_211140 (G8BDX3), CPAR2_402430 (G8BIH7)

Pathway: peptidyl-diphthamide biosynthesis (protein modification) in Lodderomyces parapsilosis CDC317.
